Organism: Eucalyptus grandis

Inferred computationally, by protein orthology, from the curated rice pathway; names of forms and residue numbers follow that pathway's proteins.

Steps in order:

1. GDP-mannose 4,6-dehydratase
GDP-Man [cytosol] → H2O [cytosol] + GDP-4-dehydro-6-deoxy-D-mannose [cytoplasm]
Catalysed by: GDP-mannose 4,6-dehydratase [Golgi membrane], GDP-mannose 4,6-dehydratase activity (EC 4.2.1.47)
Where:
  GDP-Man = GDP-alpha-D-mannose(2-)
  GDP-4-dehydro-6-deoxy-D-mannose = GDP-4-dehydro-6-deoxy-alpha-D-mannose
  GDP-mannose 4,6-dehydratase = any of LOC104414284, LOC104422747, Homologues of UDP-glucuronate 4-epimerase (LOC_OS02G54890.1), Homologues of NAD dependent epimerase/dehydratase family protein (LOC_OS08G03570.1), LOC104454284, LOC104442249, Homologues of UEL-1, LOC104425031, LOC104449340
  Homologues of UDP-glucuronate 4-epimerase (LOC_OS02G54890.1) = any of LOC104436004, LOC104436718
  Homologues of NAD dependent epimerase/dehydratase family protein (LOC_OS08G03570.1) = any of LOC104441235, LOC104425163
  Homologues of UEL-1 = any of LOC104441235, LOC104425163
Leads to: step 2

2. GDP-L-fucose synthase
NADPH [cytosol] + GDP-4-dehydro-6-deoxy-D-mannose [cytoplasm] → NADP+ [cytosol] + GDP-Fuc [cytosol]
Catalysed by: LOC104436713 [cytosol], GDP-L-fucose synthase activity (EC 1.1.1.271)
Where:
  GDP-Fuc = GDP-L-fucose

Members (11): LOC104414284, LOC104422747, LOC104425031, LOC104425163, LOC104436004, LOC104436713, LOC104436718, LOC104441235, LOC104442249, LOC104449340, LOC104454284

Name of the pathway: GDP-L-fucose biosynthesis I (from GDP-D-mannose)
Plant Reactome R-EGR-1119620

Part of: Carbohydrate metabolism